Tetrahydrofolate interconversion in Ignavigranum ruoffiae

Class: One-carbon metabolism. Proteins placed by automatic annotation (unreviewed entries).

Member: formate--tetrahydrofolate ligase (EC 6.3.4.3). Genes: fhs (SAMN04488558_10354, A0A1H9BNR1)
  (6S)-5,6,7,8-tetrahydrofolate + formate + ATP = (6R)-10-formyltetrahydrofolate + ADP + phosphate [RHEA:20221]
Member: methylenetetrahydrofolate dehydrogenase (NADP(+)) (EC 1.5.1.5); methenyltetrahydrofolate cyclohydrolase (EC 3.5.4.9). Genes: folD (SAMN04488558_10240, A0A1H9AP59)
  (6R)-5,10-methylene-5,6,7,8-tetrahydrofolate + NADP(+) = (6R)-5,10-methenyltetrahydrofolate + NADPH [RHEA:22812]
  (6R)-5,10-methenyltetrahydrofolate + H2O = (6R)-10-formyltetrahydrofolate + H(+) [RHEA:23700]
